# RNA processing > RNA surveillance > exosome complex > associated co-factor activities > SUPERKILLER (SKI) regulation complex > associated EXO9 interaction GTPase (SKI7)

Organism: Magnolia biondii
Source: MapMan bin assignment (PLAZA 5.0)

Genes assigned to this bin (1):
- MBI06_g17218_MAGBIO

Identifier: 16.4.1.2.6.4
Parent bin: RNA processing > RNA surveillance > exosome complex > associated co-factor activities > SUPERKILLER (SKI) regulation complex
